Fatty acid biosynthesis in Winogradskyella pacifica

Class: Lipid metabolism. Proteins placed by automatic annotation (unreviewed entries).

Member: enoyl-[acyl-carrier-protein] reductase (NADH) (EC 1.3.1.9); trans-2-enoyl-CoA reductase (NAD(+)) (EC 1.3.1.44). Genes: fabV (DFQ09_102325, A0A3D9N434)
  a 2,3-saturated acyl-[ACP] + NAD(+) = a (2E)-enoyl-[ACP] + NADH + H(+) [RHEA:10240]
  a 2,3-saturated acyl-CoA + NAD(+) = a (2E)-enoyl-CoA + NADH + H(+) [RHEA:18177]
Member: beta-ketoacyl-[acyl-carrier-protein] synthase III (EC 2.3.1.180). Genes: fabH (DFQ09_104130, A0A3D9MYN0), fabH (DFQ09_101820, A0A3D9N5A1)
  malonyl-[ACP] + acetyl-CoA + H(+) = 3-oxobutanoyl-[ACP] + CO2 + CoA [RHEA:12080]
Member: 3-oxoacyl-[acyl-carrier-protein] reductase (EC 1.1.1.100). Genes: DFQ09_102407 (A0A3D9N217)
  a (3R)-hydroxyacyl-[ACP] + NADP(+) = a 3-oxoacyl-[ACP] + NADPH + H(+) [RHEA:17397]
Member: beta-ketoacyl-[acyl-carrier-protein] synthase I (EC 2.3.1.41); beta-ketoacyl-[acyl-carrier-protein] synthase II (EC 2.3.1.179). Genes: DFQ09_101760 (A0A3D9N4Q5)
  a fatty acyl-[ACP] + malonyl-[ACP] + H(+) = a 3-oxoacyl-[ACP] + holo-[ACP] + CO2 [RHEA:22836]
  (9Z)-hexadecenoyl-[ACP] + malonyl-[ACP] + H(+) = 3-oxo-(11Z)-octadecenoyl-[ACP] + holo-[ACP] + CO2 [RHEA:55040]
Other members. Genes: acpP (DFQ09_105175, A0A3D9MAW6), DFQ09_101819 (A0A3D9N4Y9), acpP (DFQ09_101761, A0A3D9N711)
